Glyoxylate cycle in Thiorhodococcus mannitoliphagus

Class: Carbohydrate metabolism. Proteins placed by automatic annotation (unreviewed entries).

Sub-pathway: (S)-malate from isocitrate
Step 2 of 2: malate synthase (EC 2.3.3.9). Genes: glcB (G3480_12165, A0A6P1DSJ6)
  glyoxylate + acetyl-CoA + H2O = (S)-malate + CoA + H(+) [RHEA:18181]
